Glycerolipid metabolism - Pectobacterium peruviense
KEGG pathway ppeu00561
Organism: Pectobacterium peruviense (Prokaryotes > Bacteria > Enterobacteria > Pectobacterium)
Projected from a reference pathway through KEGG orthologs, so not all of it need apply to this organism.
Class: Metabolism > Lipid metabolism

Reactions
sn-Glycerol 3-phosphate => 1-Acyl-sn-glycerol 3-phosphate. sn-Glycerol 3-phosphate + Acyl-CoA <=> 1-Acyl-sn-glycerol 3-phosphate + CoA (R00851, EC 2.3.1.15). Catalysed by glycerol-3-phosphate O-acyltransferase: plsB (DUT67_19240).
1-Acyl-sn-glycerol 3-phosphate => Phosphatidate. Phosphatidate + CoA <=> 1-Acyl-sn-glycerol 3-phosphate + Acyl-CoA (R02241, EC 2.3.1.51). Catalysed by 1-acyl-sn-glycerol-3-phosphate acyltransferase: DUT67_20155.
Glycerol => sn-Glycerol 3-phosphate. ATP + Glycerol <=> ADP + sn-Glycerol 3-phosphate (R00847, EC 2.7.1.30). Catalysed by glycerol kinase: glpK (DUT67_01000).
Acyl phosphate + sn-Glycerol 3-phosphate => 1-Acyl-sn-glycerol 3-phosphate. Acyl phosphate + sn-Glycerol 3-phosphate <=> 1-Acyl-sn-glycerol 3-phosphate + Orthophosphate (R12241, EC 2.3.1.275). Catalysed by acyl phosphate:glycerol-3-phosphate acyltransferase: plsY (DUT67_04260).
1,2-Diacyl-sn-glycerol => Phosphatidate. ATP + 1,2-Diacyl-sn-glycerol <=> ADP + Phosphatidate (R02240, EC 2.7.1.107). Catalysed by diacylglycerol kinase (ATP): DUT67_19235.
Digalactosyl-diacylglycerol => 1,2-Diacyl-3-beta-D-galactosyl-sn-glycerol. Digalactosyl-diacylglycerol + H2O <=> 1,2-Diacyl-3-beta-D-galactosyl-sn-glycerol + D-Galactose (R04470, EC 3.2.1.22). Catalysed by alpha-galactosidase: DUT67_18590.
Glycerol <=> Glycerone. Glycerol + NAD+ <=> Glycerone + NADH + H+ (R01034, EC 1.1.1.6). Catalysed by glycerol dehydrogenase: DUT67_18095.
D-Glycerate => 2-Phospho-D-glycerate. D-Glycerate + ATP <=> 2-Phospho-D-glycerate + ADP (R08572, EC 2.7.1.165). Catalysed by glycerate 2-kinase: DUT67_04355.
Glycerol <=> D-Glyceraldehyde. Glycerol + NADP+ <=> D-Glyceraldehyde + NADPH + H+ (R01041, EC 1.1.1.2). Catalysed by alcohol dehydrogenase (NADP+): DUT67_02725.
Acyl-[acyl-carrier protein] => Acyl phosphate. Acyl-[acyl-carrier protein] + Orthophosphate <=> Acyl phosphate + Acyl-carrier protein (R12240, EC 2.3.1.274). Catalysed by phosphate acyltransferase: plsX (DUT67_08540).
